Type IVB secretion/DNA transfer system in Trichormus variabilis ATCC 29413

Genome GCF_000204075.1 (Cyanobacteriota); 1 of 7 orthologous groups present.

- DotG, Type IVB secretion/DNA transfer system protein DotG/IcmE, contains pentapeptide repeats (COG1357): AVA_RS00100 (WP_011316918.1, 256 aa), AVA_RS01065 (WP_011317099.1, 219 aa), AVA_RS01445 (WP_011317178.1, 182 aa), AVA_RS02720 (WP_011317411.1, 959 aa), AVA_RS03065 (WP_011317476.1, 727 aa), AVA_RS03465 (WP_011317557.1, 152 aa), AVA_RS03800 (WP_011317612.1, 450 aa), AVA_RS04375 (WP_011317718.1, 217 aa), AVA_RS06350 (WP_011318097.1, 213 aa), AVA_RS08035 (WP_011318400.1, 237 aa), AVA_RS12030 (WP_011319160.1, 167 aa), AVA_RS13560 (WP_011319434.1, 168 aa), AVA_RS13965 (WP_011319513.1, 164 aa), AVA_RS14030 (WP_010999333.1, 129 aa), AVA_RS15280 (WP_011319763.1, 167 aa), AVA_RS18540 (WP_011320364.1, 194 aa), AVA_RS20700 (WP_011320770.1, 189 aa), AVA_RS20750 (WP_011320778.1, 143 aa), AVA_RS21230 (WP_011320870.1, 222 aa), AVA_RS21850 (WP_011320986.1, 182 aa), AVA_RS22335 (WP_011321074.1, 521 aa), AVA_RS24450 (WP_011321476.1, 122 aa), AVA_RS24605 (WP_011321507.1, 973 aa), AVA_RS24610 (WP_041457097.1, 572 aa), AVA_RS24915 (WP_011321567.1, 268 aa), AVA_RS24975 (WP_011321579.1, 524 aa), AVA_RS25175 (WP_011321613.1, 489 aa), AVA_RS25180 (WP_011321614.1, 250 aa), AVA_RS26965 (WP_011316487.1, 181 aa), AVA_RS29715 (WP_011320149.1, 365 aa)
Not found in this genome: DotC (COG6034), DotD (COG6035), DotE (COG6036), DotF (COG6037), DotH (COG6038), DotN (COG6039)
